DTTP biosynthesis in Zootermopsis nevadensis

Class: Pyrimidine metabolism. Proteins placed by automatic annotation (unreviewed entries).

Member: thymidylate synthase (EC 2.1.1.45). Genes: L798_02297 (A0A067RHH9)
  dUMP + (6R)-5,10-methylene-5,6,7,8-tetrahydrofolate = 7,8-dihydrofolate + dTMP [RHEA:12104]
